Ligand: ST6GAL1
Organism: Equus caballus

Receptors in cell-cell communication lists:
1. CD22: listed by ConnectomeDB2025; inferred from the human pair; PMID 1717156
2. EGFR: listed by ConnectomeDB2025; inferred from the human pair; PMID 29402301